A KEGG organism pathway
Organism: Streptomyces griseus (Prokaryotes > Bacteria > Actinomycetota > Streptomyces)
The steps and any description are KEGG's general ones. This genome's genes are matched to them by orthology.

Reactions
- dTDP-glucose => dTDP-4-oxo-6-deoxy-D-glucose. dTDP-glucose <=> dTDP-4-oxo-6-deoxy-D-glucose + H2O (R06513, EC 4.2.1.46). Catalysed by dTDP-glucose 4,6-dehydratase: strE (SGR_5929), SGR_638.
- dTDP-4-oxo-6-deoxy-D-glucose => dTDP-3,4-dioxo-2,6-dideoxy-D-glucose. dTDP-4-oxo-6-deoxy-D-glucose <=> dTDP-3,4-dioxo-2,6-dideoxy-D-glucose + H2O (R05518, EC 4.2.1.159). Catalysed by dTDP-4-dehydro-6-deoxy-alpha-D-glucopyranose 2,3-dehydratase: SGR_633.
- dTDP-3,4-dioxo-2,6-dideoxy-D-glucose => dTDP-3-amino-2,3,6-trideoxy-4-keto-D-glucose. dTDP-3,4-dioxo-2,6-dideoxy-D-glucose + L-Glutamate <=> dTDP-3-amino-2,3,6-trideoxy-4-keto-D-glucose + 2-Oxoglutarate (R06631, EC 2.6.1.-). Catalysed by dTDP-3-amino-2,3,6-trideoxy-4-keto-D-glucose/dTDP-3-amino-3,4,6-trideoxy-alpha-D-glucose/dTDP-2,6-dideoxy-D-kanosamine transaminase: SGR_631.
- dTDP-3-amino-2,3,6-trideoxy-4-keto-D-glucose => dTDP-3-amino-2,3,6-trideoxy-C-methyl-D-erythro-hexopyranos-4-ulose. dTDP-3-amino-2,3,6-trideoxy-4-keto-D-glucose + S-Adenosyl-L-methionine <=> dTDP-3-amino-2,3,6-trideoxy-C-methyl-D-erythro-hexopyranos-4-ulose + S-Adenosyl-L-homocysteine (R06627). Catalysed by methylation protein EvaC: SGR_630.
- dTDP-3-amino-2,3,6-trideoxy-C-methyl-D-erythro-hexopyranos-4-ulose <=> dTDP-L-4-oxovancosamine (R06628, EC 5.1.3.-). Catalysed by 5-epimerase: SGR_629.

The pathway described above: Biosynthesis of vancomycin group antibiotics - Streptomyces griseus
KEGG pathway sgr01055
Class: Metabolism > Metabolism of terpenoids and polyketides
